Tetrahydrofolate biosynthesis in Cercospora berteroae

Class: Cofactor biosynthesis. Proteins placed by automatic annotation (unreviewed entries).

Sub-pathway: 4-aminobenzoate from chorismate
Step 1 of 2: aminodeoxychorismate synthase (EC 2.6.1.85). Genes: CBER1_02914 (A0A2S6BQH7)
  chorismate + L-glutamine = 4-amino-4-deoxychorismate + L-glutamate [RHEA:11672]

Sub-pathway: 7,8-dihydrofolate from 2-amino-4-hydroxy-6-hydroxymethyl-7,8-dihydropteridine diphosphate and 4-aminobenzoate
Step 1 of 2: dihydropteroate synthase (EC 2.5.1.15); 2-amino-4-hydroxy-6-hydroxymethyldihydropteridine diphosphokinase (EC 2.7.6.3); dihydroneopterin aldolase (EC 4.1.2.25). Genes: CBER1_06622 (A0A2S6C4A9)
  (7,8-dihydropterin-6-yl)methyl diphosphate + 4-aminobenzoate = 7,8-dihydropteroate + diphosphate [RHEA:19949]
  6-hydroxymethyl-7,8-dihydropterin + ATP = (7,8-dihydropterin-6-yl)methyl diphosphate + AMP + H(+) [RHEA:11412]
  7,8-dihydroneopterin = 6-hydroxymethyl-7,8-dihydropterin + glycolaldehyde [RHEA:10540]

Not placed at a step:
Other members. Genes: CBER1_07050 (A0A2S6C6Y6)
